L-lysine biosynthesis via DAP pathway in Sphingomonas jinjuensis

Class: Amino-acid biosynthesis. Proteins placed by automatic annotation (unreviewed entries).

Sub-pathway: (S)-tetrahydrodipicolinate from L-aspartate
Step 1 of 4: aspartate kinase (EC 2.7.2.4). Genes: GGQ80_002830 (A0A840FGR9)
  L-aspartate + ATP = 4-phospho-L-aspartate + ADP [RHEA:23776]
Step 2 of 4: aspartate-semialdehyde dehydrogenase (EC 1.2.1.11). Genes: asd (GGQ80_001398, A0A840FB64)
  L-aspartate 4-semialdehyde + phosphate + NADP(+) = 4-phospho-L-aspartate + NADPH + H(+) [RHEA:24284]
Step 3 of 4: 4-hydroxy-tetrahydrodipicolinate synthase (EC 4.3.3.7). Genes: dapA (GGQ80_002025, A0A840FLC5)
  L-aspartate 4-semialdehyde + pyruvate = (2S,4S)-4-hydroxy-2,3,4,5-tetrahydrodipicolinate + H2O + H(+) [RHEA:34171]
Step 4 of 4: 4-hydroxy-tetrahydrodipicolinate reductase (EC 1.17.1.8). Genes: dapB (GGQ80_001647, A0A840FAT4)
  (S)-2,3,4,5-tetrahydrodipicolinate + NADP(+) + H2O = (2S,4S)-4-hydroxy-2,3,4,5-tetrahydrodipicolinate + NADPH + H(+) [RHEA:35331]
  (S)-2,3,4,5-tetrahydrodipicolinate + NAD(+) + H2O = (2S,4S)-4-hydroxy-2,3,4,5-tetrahydrodipicolinate + NADH + H(+) [RHEA:35323]

Sub-pathway: L-lysine from DL-2,6-diaminopimelate
Step 1 of 1: diaminopimelate decarboxylase (EC 4.1.1.20). Genes: lysA (GGQ80_000226, A0A840F3E0)
  meso-2,6-diaminopimelate + H(+) = L-lysine + CO2 [RHEA:15101]

Sub-pathway: LL-2,6-diaminopimelate from (S)-tetrahydrodipicolinate (succinylase route)
Step 1 of 3: 2,3,4,5-tetrahydropyridine-2,6-dicarboxylate N-succinyltransferase (EC 2.3.1.117). Genes: dapD (GGQ80_002541, A0A840FMW1)
  (S)-2,3,4,5-tetrahydrodipicolinate + succinyl-CoA + H2O = (S)-2-succinylamino-6-oxoheptanedioate + CoA [RHEA:17325]
Step 3 of 3: succinyl-diaminopimelate desuccinylase (EC 3.5.1.18). Genes: dapE (GGQ80_003028, A0A840FE65)
  N-succinyl-(2S,6S)-2,6-diaminopimelate + H2O = (2S,6S)-2,6-diaminopimelate + succinate [RHEA:22608]
